# Protein biosynthesis > mRNA quality control

Organism: Phyllostachys edulis
Source: MapMan bin assignment (PLAZA 5.0)

Protein biosynthesis > mRNA quality control > Exon Junction complex (EJC) (33):
PH02Gene18202, PH02Gene47958, PH02Gene47449, PH02Gene08524, PH02Gene06826, PH02Gene30934, PH02Gene18032, PH02Gene37508, PH02Gene01690, PH02Gene38209, PH02Gene03462, PH02Gene27025, PH02Gene06827, PH02Gene47795, PH02Gene49240, PH02Gene29188, PH02Gene21075, PH02Gene41932, PH02Gene30414, PH02Gene00202, PH02Gene43955, PH02Gene31431, PH02Gene33208, PH02Gene07435, PH02Gene26601,
PH02Gene12011, PH02Gene04298, PH02Gene12913, PH02Gene18237, PH02Gene49630, PH02Gene43834, PH02Gene03519, PH02Gene21450

Protein biosynthesis > mRNA quality control > NMD Nonsense-Mediated Decay (26):
- PH02Gene05196
- PH02Gene07834
- PH02Gene10896
- PH02Gene12528
- PH02Gene13055
- PH02Gene13116
- PH02Gene15637
- PH02Gene16294
- PH02Gene21609
- PH02Gene22617
- PH02Gene23167
- PH02Gene23229
- PH02Gene25041
- PH02Gene26281
- PH02Gene27266
- PH02Gene28232
- PH02Gene29039
- PH02Gene29895
- PH02Gene36115
- PH02Gene36790
- PH02Gene37908
- PH02Gene44274
- PH02Gene44578
- PH02Gene45229
- PH02Gene48090
- PH02Gene51236

Protein biosynthesis > mRNA quality control > NGD No-Go Decay (12):
- PH02Gene02276
- PH02Gene38659
- PH02Gene04707
- PH02Gene00307
- PH02Gene16874
- PH02Gene28423
- PH02Gene12362
- PH02Gene01932
- PH02Gene07164
- PH02Gene27220
- PH02Gene00591
- PH02Gene39513

Identifier: 17.3
Parent bin: Protein biosynthesis
Child terms with annotated genes: Protein biosynthesis > mRNA quality control > Exon Junction complex (EJC) (33); Protein biosynthesis > mRNA quality control > NMD Nonsense-Mediated Decay (26); Protein biosynthesis > mRNA quality control > NGD No-Go Decay (12)
